Organism: Piloderma croceum F 1598. Proteins placed by automatic annotation (unreviewed entries).

Sub-pathway: L-threonine from L-aspartate
Step 2 of 5: aspartate-semialdehyde dehydrogenase (EC 1.2.1.11). Genes: PILCRDRAFT_827495 (A0A0C3BD83)
  L-aspartate 4-semialdehyde + phosphate + NADP(+) = 4-phospho-L-aspartate + NADPH + H(+) [RHEA:24284]
Step 3 of 5: homoserine dehydrogenase (EC 1.1.1.3). Genes: PILCRDRAFT_810543 (A0A0C3BXL0)
  L-homoserine + NADP(+) = L-aspartate 4-semialdehyde + NADPH + H(+) [RHEA:15761]
Step 4 of 5: homoserine kinase (EC 2.7.1.39). Genes: PILCRDRAFT_818236 (A0A0C3C4V3)
  L-homoserine + ATP = O-phospho-L-homoserine + ADP + H(+) [RHEA:13985]

Not placed at a step:
Other members. Genes: PILCRDRAFT_94214 (A0A0C3GNV9)

Pathway: L-threonine biosynthesis (amino-acid biosynthesis) in Piloderma croceum F 1598.
